EMBL GEMs Mycobacterium triviale DSM 44153: Membrane Lipid Metabolism
Organism: Mycobacterium triviale DSM 44153
46 reactions and 33 genes.
The model file names no subsystems; reactions are grouped by the subsystem or pathway that their identifiers have in BiGG, VMH, KEGG or MetaCyc, so a group may be only a fragment of its pathway.

1. Acyl-CoA dehydrogenase (butanoyl-CoA), EC 1.3.99.3
   Butanoyl-CoA + FAD ⇌ Crotonoyl-CoA + FADH2  (cytosol)
   Genes: WP_085108499.1 or WP_085108781.1 or WP_085108787.1 or WP_085110300.1 or WP_085111082.1 or WP_085111139.1 or WP_085111150.1 or WP_085111170.1

2. 3-hydroxyacyl-CoA dehydratase (3-hydroxybutanoyl-CoA), EC 4.2.1.55
   (S)-3-Hydroxybutanoyl-CoA ⇌ Crotonoyl-CoA + H2O  (cytosol)
   Genes: WP_085107651.1 or WP_085108265.1 or WP_085108379.1 or WP_085108904.1 or WP_085109434.1 or WP_085109623.1 or WP_085111051.1 or WP_085111243.1

3. Acyl-CoA dehydrogenase (hexanoyl-CoA), EC 1.3.99.3
   FAD + Hexanoyl-CoA (n-C6:0CoA) ⇌ FADH2 + Trans-Hex-2-enoyl-CoA  (cytosol)
   Genes: WP_085108499.1 or WP_085108781.1 or WP_085108787.1 or WP_085110300.1 or WP_085111082.1 or WP_085111139.1 or WP_085111150.1 or WP_085111170.1

4. 3-hydroxyacyl-CoA dehydratase (3-hydroxyhexanoyl-CoA), EC 4.2.1.74
   (S)-3-Hydroxyhexanoyl-CoA ⇌ H2O + Trans-Hex-2-enoyl-CoA  (cytosol)
   Genes: WP_085108265.1 or WP_085108379.1 or WP_085108904.1 or WP_085109434.1 or WP_085109471.1 or WP_085109623.1 or WP_085111051.1 or WP_085111243.1

5. Acyl-CoA dehydrogenase (octanoyl-CoA), EC 1.3.99.3
   FAD + Octanoyl-CoA (n-C8:0CoA) ⇌ FADH2 + Trans-Oct-2-enoyl-CoA  (cytosol)
   Genes: WP_085108499.1 or WP_085108781.1 or WP_085108787.1 or WP_085110300.1 or WP_085111139.1 or WP_085111150.1 or WP_085111170.1

6. 3-hydroxyacyl-CoA dehydratase (3-hydroxyoctanoyl-CoA), EC 4.2.1.74
   (S)-3-Hydroxyoctanoyl-CoA ⇌ H2O + Trans-Oct-2-enoyl-CoA  (cytosol)
   Genes: WP_085108265.1 or WP_085108379.1 or WP_085108904.1 or WP_085109434.1 or WP_085109471.1 or WP_085109623.1 or WP_085111051.1 or WP_085111243.1

7. Acyl-CoA dehydrogenase (dodecanoyl-CoA), EC 1.3.99.3
   Dodecanoyl-CoA (n-C12:0CoA) + FAD → Trans-Dodec-2-enoyl-CoA + FADH2  (cytosol)
   Genes: WP_085108499.1 or WP_085108781.1 or WP_085108787.1 or WP_085110300.1 or WP_085111139.1 or WP_085111150.1 or WP_085111170.1

8. 3-hydroxyacyl-CoA dehydratase (3-hydroxydodecanoyl-CoA), EC 4.2.1.74
   (S)-3-Hydroxydodecanoyl-CoA ⇌ Trans-Dodec-2-enoyl-CoA + H2O  (cytosol)
   Genes: WP_085108265.1 or WP_085108379.1 or WP_085108904.1 or WP_085109434.1 or WP_085109623.1 or WP_085111051.1 or WP_085111243.1

9. Acyl-CoA dehydrogenase (tetradecanoyl-CoA), EC 1.3.99.3
   FAD + Tetradecanoyl-CoA (n-C14:0CoA) ⇌ FADH2 + Trans-Tetradec-2-enoyl-CoA  (cytosol)
   Genes: WP_085108499.1 or WP_085108781.1 or WP_085108787.1 or WP_085110300.1 or WP_085111139.1 or WP_085111150.1 or WP_085111170.1

10. 3-cis-2-trans-enoyl-CoA isomerase, EC 5.3.3.8
   Tetradecenoyl-CoA (n-C14:1CoA) ⇌ Trans-Tetradec-2-enoyl-CoA  (cytosol)
   Genes: WP_085108265.1 or WP_085108379.1 or WP_085108904.1 or WP_085109434.1 or WP_085111051.1 or WP_085111243.1

11. 3-hydroxyacyl-CoA dehydratase (3-hydroxytetradecanoyl-CoA), EC 4.2.1.74
   (S)-3-Hydroxytetradecanoyl-CoA ⇌ H2O + Trans-Tetradec-2-enoyl-CoA  (cytosol)
   Genes: WP_085108265.1 or WP_085108379.1 or WP_085108904.1 or WP_085109434.1 or WP_085109471.1 or WP_085109623.1 or WP_085111051.1 or WP_085111243.1

12. Acyl-CoA dehydrogenase (octadecanoyl-CoA)
   FAD + Stearoyl-CoA (n-C18:0CoA) ⇌ FADH2 + Trans-Octadec-2-enoyl-CoA  (cytosol)
   Genes: WP_085108499.1 or WP_085108781.1 or WP_085108787.1 or WP_085110300.1 or WP_085111139.1 or WP_085111150.1 or WP_085111170.1

13. 3-cis-2-trans-enoyl-CoA isomerase, EC 5.3.3.8
   Octadecenoyl-CoA (n-C18:1CoA) ⇌ Trans-Octadec-2-enoyl-CoA  (cytosol)
   Genes: WP_085108265.1 or WP_085108379.1 or WP_085108904.1 or WP_085109434.1 or WP_085111051.1 or WP_085111243.1

14. 3-hydroxyacyl-CoA dehydratase (3-hydroxyoctadecanoyl-CoA), EC 4.2.1.134
   (S)-3-Hydroxyoctadecanoyl-CoA ⇌ H2O + Trans-Octadec-2-enoyl-CoA  (cytosol)
   Genes: WP_085108265.1 or WP_085108379.1 or WP_085108904.1 or WP_085109434.1 or WP_085111051.1 or WP_085111243.1

15. 3-cis-2-trans-enoyl-CoA isomerase, EC 5.3.3.8
   Hexadecenoyl-CoA (n-C16:1CoA) ⇌ Trans-Hexadec-2-enoyl-CoA  (cytosol)
   Genes: WP_085108265.1 or WP_085108379.1 or WP_085108904.1 or WP_085109434.1 or WP_085111051.1 or WP_085111243.1

16. Acyl-CoA dehydrogenase (hexadecanoyl-CoA), EC 1.3.99.3
   FAD + Palmitoyl-CoA (n-C16:0CoA) ⇌ FADH2 + Trans-Hexadec-2-enoyl-CoA  (cytosol)
   Genes: WP_085108499.1 or WP_085108781.1 or WP_085108787.1 or WP_085110300.1 or WP_085111139.1 or WP_085111150.1 or WP_085111170.1

17. 3-hydroxyacyl-CoA dehydratase (3-hydroxyhexadecanoyl-CoA), EC 4.2.1.74
   (S)-3-Hydroxyhexadecanoyl-CoA ⇌ H2O + Trans-Hexadec-2-enoyl-CoA  (cytosol)
   Genes: WP_085108265.1 or WP_085108379.1 or WP_085108904.1 or WP_085109434.1 or WP_085109471.1 or WP_085109623.1 or WP_085111051.1 or WP_085111243.1

18. Acetyl-CoA C-acetyltransferase, EC 2.3.1.9
   2 Acetyl-CoA ⇌ Acetoacetyl-CoA + CoA  (cytosol)
   Genes: WP_085108785.1 or WP_085109627.1 or WP_085109672.1 or WP_085110515.1 or WP_085110938.1 or WP_085111157.1 or WP_085111355.1

19. 3-hydroxyacyl-CoA dehydrogenase (acetoacetyl-CoA), EC 1.1.1.35
   Acetoacetyl-CoA + H+ + NADH ⇌ (S)-3-Hydroxybutanoyl-CoA + NAD+  (cytosol)
   Genes: WP_085109434.1 or WP_085111461.1

20. 3-hydroxyacyl-CoA dehydrogenase (acetoacetyl-CoA), EC 1.1.1.35
   (S)-3-Hydroxybutanoyl-CoA + NAD+ → Acetoacetyl-CoA + H+ + NADH  (cytosol)
   Genes: WP_085109434.1 or WP_085109677.1

21. 3-ketoacyl-CoA thiolase, EC 2.3.1.9
   Acetoacetyl-CoA + CoA → 2 Acetyl-CoA  (cytosol)
   Genes: WP_085109672.1 or WP_085110527.1 or WP_085111157.1

22. Acetyl-CoA C-acyltransferase (butanoyl-CoA) (r), EC 2.3.1.9
   Acetyl-CoA + Butanoyl-CoA ⇌ 3-Oxohexanoyl-CoA + CoA  (cytosol)
   Genes: WP_085108785.1 or WP_085109627.1 or WP_085109672.1 or WP_085111157.1

23. 3-hydroxyacyl-CoA dehydrogenase (3-oxohexanoyl-CoA), EC 1.1.1.35
   3-Oxohexanoyl-CoA + H+ + NADH ⇌ (S)-3-Hydroxyhexanoyl-CoA + NAD+  (cytosol)
   Genes: WP_085109434.1 or WP_085111461.1

24. 3-hydroxyacyl-CoA dehydrogenase (3-oxohexanoyl-CoA), EC 1.1.1.35
   (S)-3-Hydroxyhexanoyl-CoA + NAD+ → 3-Oxohexanoyl-CoA + H+ + NADH  (cytosol)
   Genes: WP_085109434.1 or WP_085109677.1

25. Acetyl-CoA C-acyltransferase (hexanoyl-CoA) (r), EC 2.3.1.9
   Acetyl-CoA + Hexanoyl-CoA (n-C6:0CoA) ⇌ 3-Oxooctanoyl-CoA + CoA  (cytosol)
   Genes: WP_085108785.1 or WP_085109627.1 or WP_085109672.1 or WP_085111157.1

26. 3-hydroxyacyl-CoA dehydrogenase (3-oxooctanoyl-CoA), EC 1.1.1.35
   3-Oxooctanoyl-CoA + H+ + NADH ⇌ (S)-3-Hydroxyoctanoyl-CoA + NAD+  (cytosol)
   Genes: WP_085109434.1 or WP_085111461.1

27. 3-hydroxyacyl-CoA dehydrogenase (3-oxooctanoyl-CoA), EC 1.1.1.35
   (S)-3-Hydroxyoctanoyl-CoA + NAD+ → 3-Oxooctanoyl-CoA + H+ + NADH  (cytosol)
   Genes: WP_085109434.1 or WP_085109677.1

28. Acetyl-CoA C-acyltransferase (octanoyl-CoA) (r), EC 2.3.1.9
   Acetyl-CoA + Octanoyl-CoA (n-C8:0CoA) ⇌ 3-Oxodecanoyl-CoA + CoA  (cytosol)
   Genes: WP_085108785.1 or WP_085109627.1 or WP_085109672.1 or WP_085111157.1

29. 3-hydroxyacyl-CoA dehydrogenase (3-oxodecanoyl-CoA), EC 1.1.1.35
   3-Oxodecanoyl-CoA + H+ + NADH ⇌ (S)-3-Hydroxydecanoyl-CoA + NAD+  (cytosol)
   Genes: WP_085109434.1 or WP_085111461.1

30. 3-hydroxyacyl-CoA dehydratase (3-hydroxydecanoyl-CoA), EC 4.2.1.74
   (S)-3-Hydroxydecanoyl-CoA ⇌ Trans-Dec-2-enoyl-CoA + H2O  (cytosol)
   Genes: WP_085108265.1 or WP_085108379.1 or WP_085108904.1 or WP_085109434.1 or WP_085109471.1 or WP_085109623.1 or WP_085111051.1 or WP_085111243.1

31. Acyl-CoA dehydrogenase (decanoyl-CoA), EC 1.3.99.3
   Decanoyl-CoA (n-C10:0CoA) + FAD ⇌ Trans-Dec-2-enoyl-CoA + FADH2  (cytosol)
   Genes: WP_085108499.1 or WP_085108781.1 or WP_085108787.1 or WP_085110300.1 or WP_085111139.1 or WP_085111150.1 or WP_085111170.1

32. 3-hydroxyacyl-CoA dehydrogenase (3-oxodecanoyl-CoA), EC 1.1.1.35
   (S)-3-Hydroxydecanoyl-CoA + NAD+ → 3-Oxodecanoyl-CoA + H+ + NADH  (cytosol)
   Genes: WP_085109434.1 or WP_085109677.1

33. Acetyl-CoA C-acyltransferase (dodecanoyl-CoA) (r), EC 2.3.1.9
   Acetyl-CoA + Dodecanoyl-CoA (n-C12:0CoA) ⇌ 3-Oxotetradecanoyl-CoA + CoA  (cytosol)
   Genes: WP_085108785.1 or WP_085109627.1 or WP_085109672.1 or WP_085111157.1

34. 3-hydroxyacyl-CoA dehydrogenase (3-oxotetradecanoyl-CoA), EC 1.1.1.35
   3-Oxotetradecanoyl-CoA + H+ + NADH ⇌ (S)-3-Hydroxytetradecanoyl-CoA + NAD+  (cytosol)
   Genes: WP_085109434.1 or WP_085111461.1

35. 3-hydroxyacyl-CoA dehydrogenase (3-oxotetradecanoyl-CoA), EC 1.1.1.35
   (S)-3-Hydroxytetradecanoyl-CoA + NAD+ → 3-Oxotetradecanoyl-CoA + H+ + NADH  (cytosol)
   Genes: WP_085109434.1 or WP_085109677.1

36. Acetyl-CoA C-acyltransferase (tetradecanoyl-CoA) (r), EC 2.3.1.9
   Acetyl-CoA + Tetradecanoyl-CoA (n-C14:0CoA) ⇌ 3-Oxohexadecanoyl-CoA + CoA  (cytosol)
   Genes: WP_085108785.1 or WP_085109627.1 or WP_085109672.1 or WP_085111157.1

37. 3-hydroxyacyl-CoA dehydrogenase (3-oxohexadecanoyl-CoA), EC 1.1.1.35
   3-Oxohexadecanoyl-CoA + H+ + NADH ⇌ (S)-3-Hydroxyhexadecanoyl-CoA + NAD+  (cytosol)
   Genes: WP_085109434.1 or WP_085111461.1

38. 3-hydroxyacyl-CoA dehydrogenase (3-oxohexadecanoyl-CoA), EC 1.1.1.35
   (S)-3-Hydroxyhexadecanoyl-CoA + NAD+ → 3-Oxohexadecanoyl-CoA + H+ + NADH  (cytosol)
   Genes: WP_085109434.1 or WP_085109677.1

39. Acetyl-CoA acyltransferase (hexadecanoyl-CoA), (r)
   3-Oxooctadecanoyl-CoA + CoA ⇌ Acetyl-CoA + Palmitoyl-CoA (n-C16:0CoA)  (cytosol)
   Genes: WP_085108785.1 or WP_085109672.1 or WP_085111157.1

40. Acetyl-CoA carboxylase, EC 6.4.1.2
   Acetyl-CoA + ATP + Bicarbonate → ADP + H+ + Malonyl-CoA + Phosphate  (cytosol)
   Genes: (WP_085109235.1 and WP_085110768.1) or (WP_085109522.1 and WP_085109818.1) or (WP_085109817.1 and WP_085109818.1)

41. Malonyl-CoA-ACP transacylase, EC 2.3.1.86
   Acyl carrier protein + Malonyl-CoA ⇌ CoA + Malonyl-[acyl-carrier protein]  (cytosol)
   Genes: WP_085110176.1

42. Acetyl-CoA C-acyltransferase (decanoyl-CoA) (r), EC 2.3.1.9
   3-Oxododecanoyl-CoA + CoA → Acetyl-CoA + Decanoyl-CoA (n-C10:0CoA)  (cytosol)
   Genes: WP_085108785.1 or WP_085109627.1 or WP_085109672.1 or WP_085111157.1

43. 3-hydroxyacyl-CoA dehydrogenase (3-oxododecanoyl-CoA), EC 1.1.1.35
   3-Oxododecanoyl-CoA + H+ + NADH ⇌ (S)-3-Hydroxydodecanoyl-CoA + NAD+  (cytosol)
   Genes: WP_085109434.1 or WP_085111461.1

44. 3-hydroxyacyl-CoA dehydrogenase (3-oxododecanoyl-CoA), EC 1.1.1.35
   (S)-3-Hydroxydodecanoyl-CoA + NAD+ → 3-Oxododecanoyl-CoA + H+ + NADH  (cytosol)
   Genes: WP_085109434.1 or WP_085109677.1

45. 3-hydroxyacyl-CoA dehydrogenase (3-oxooctadecanoyl-CoA), peroxisomal, EC 1.1.1.35
   3-Oxooctadecanoyl-CoA + H+ + NADH ⇌ (S)-3-Hydroxyoctadecanoyl-CoA + NAD+  (cytosol)
   Genes: WP_085109434.1 or WP_085111461.1

46. 3-hydroxyacyl-CoA dehydrogenase (3-oxooctadecanoyl-CoA), EC 1.1.1.35
   (S)-3-Hydroxyoctadecanoyl-CoA + NAD+ → 3-Oxooctadecanoyl-CoA + H+ + NADH  (cytosol)
   Genes: WP_085109434.1